Organism: Canis familiaris

Inferred computationally, by protein orthology, from the curated human pathway; names of forms and residue numbers follow that pathway's proteins.

Steps in order:

Step 1: IL18 binds IL18R1
IL18R1 (IL1RL1) [plasma membrane] + IL18(37-193) [extracellular region] -> IL18:IL18R1 [plasma membrane]
Positive regulators: IL18(189-37) [extracellular region]
Where:
  IL18:IL18R1 = complex of IL18R1 (IL1RL1), IL18(37-193)
References, PMID: 14528293, 9325300
Next: step 2

Step 2: IL18:IL18R1 binds IL18RAP
IL18RAP + IL18:IL18R1 -> IL18:IL18R1:IL18RAP
Takes place in: plasma membrane
Where:
  IL18:IL18R1:IL18RAP = complex of IL18RAP, IL18:IL18R1
References, PMID: 11466363, 11123287, 9792649

Participating genes (3): IL18, IL18RAP, IL1RL1

Name of the pathway: Interleukin-18 signaling
Reactome R-CFA-9012546; GO: interleukin-18-mediated signaling pathway (GO:0035655)

Part of: Interleukin-1 family signaling

References, PMID: 20113500, 28352119, 10655506, 10782049, 19640592, 16331327, 17353157, 10023777, 12034039, 17976312, 11790772, 17336692, 18613828, 10080100, 11714826, 8999896, 15147340, 11790541, 12096920, 11145836, 9490698, 15323361, 9121587, 12381835, 8666798, 8999548, 12792854, 9893178, 7848516, 9334240